One subsystem of EMBL GEMs Hyphomicrobium nitrativorans NL23, a genome-scale metabolic model of Hyphomicrobium nitrativorans NL23: 3 reactions and 3 genes.
The model file names no subsystems; reactions are grouped by the subsystem or pathway that their identifiers have in BiGG, VMH, KEGG or MetaCyc, so a group may be only a fragment of its pathway.

reaction | equation | compartment | EC | gene rule | PMID
Glycerol-3-phosphate dehydrogenase (FAD) | FAD + Glycerol 3-phosphate => Dihydroxyacetone phosphate + FADH2 | cytosol | 1.1.99.5 | WP_023788012.1 | -
Inositol 2-dehydrogenase | Myo-Inositol + NAD+ => H+ + NADH + 2-Inosose | cytosol | 1.1.1.18 | WP_023785530.1 | -
Pyruvate,phosphate dikinase. | ATP + Phosphate + Pyruvate => AMP + H+ + Phosphoenolpyruvate + Diphosphate | cytosol | 2.7.9.1 | WP_081717662.1 | -

Subsystem: Central Metabolism